Target: Rmdn3
Organism: Rattus norvegicus (translated from human by orthology)
Evidence: text mining, prediction, high-throughput screens or automatic expansion of pathway diagrams; not curated as such by hand
Identifier: Q66H15
Protein name: Regulator of microtubule dynamics protein 3

Text-mined or predicted regulation:
- Egfr acts on Rmdn3 [REACH, Sparser; PMID 24501773, 24970130, 28754031, 30360441]
- A6IW61 acts on Rmdn3 [REACH, Sparser; PMID 32518680]
- Erbb2 acts on Rmdn3 [REACH; PMID 30360441]
- Insr acts on Rmdn3 [REACH, Sparser; PMID 23533724]
- Transcription factors without a cited paper, each regulates transcription of Rmdn3: A0A8I5ZMQ8, Esr1, Ets1, Fos, Foxa1, Tfap2c [PAZAR, DoRothEA confidence D]; E2f4 [ARACNe-GTEx, ENCODE-proximal, PAZAR, DoRothEA confidence D]; Mynn, Smad5 [ReMap, DoRothEA confidence D]
- Phosphorylation at Tyr176 by Egfr [REACH, Sparser; PMID 24501773, 24970130, 28754031, 30360441]; Erbb2 [REACH; PMID 30360441]; Insr [REACH, Sparser; PMID 23533724]
- Phosphorylation at Ser212 by A6IW61 [REACH, Sparser; PMID 32518680]